Organism: Arachis ipaensis
Source: PlantRegMap
Method: promoter scan with the factor's binding motif, no further support

Genes with the motif in their promoter (342):
Araip.01RC7, Araip.01U47, Araip.035WT, Araip.09Q6U, Araip.0JG73, Araip.10EBD, Araip.12069, Araip.168FZ, Araip.173SH, Araip.1C20S, Araip.1E138, Araip.1H8TZ, Araip.1SZ7Q, Araip.1TH50, Araip.1Y3ZN, Araip.22MP2, Araip.22V1Z, Araip.2714I, Araip.27LUR, Araip.2DP86, Araip.2GT6M, Araip.2H938, Araip.2I18H, Araip.2N3AS, Araip.2Q8QC,
Araip.2X5BJ, Araip.2Y3RU, Araip.31CJQ, Araip.39MDL, Araip.3A0WE, Araip.3A81Q, Araip.3F4LC, Araip.3FG9H, Araip.3JG16, Araip.3P8YV, Araip.3R5IU, Araip.3X8WE, Araip.3ZU66, Araip.438FG, Araip.43WXS, Araip.45K6W, Araip.4A18K, Araip.4C1AU, Araip.4K5U7, Araip.4V7Z7, Araip.4WN3Z, Araip.520RW, Araip.55G2W, Araip.56NQP, Araip.573AX,
Araip.57AWT, Araip.57W2E, Araip.5CE9M, Araip.5E8H7, Araip.5J6N2, Araip.5NZ2I, Araip.5PM3P, Araip.5T05W, Araip.5W5KV, Araip.5Z5WT, Araip.63XVV, Araip.654N3, Araip.68YVT, Araip.6EE4G, Araip.6N22D, Araip.6P651, Araip.6Y440, Araip.73VEI, Araip.7AL8W, Araip.7CQ75, Araip.7L2CP, Araip.7NS74, Araip.7R5SJ, Araip.7S4K2, Araip.7V9WH,
Araip.84YT6, Araip.86LG3, Araip.8C3IU, Araip.8E8UZ, Araip.8GZ6F, Araip.8HP2H, Araip.8M0RG, Araip.8M2BC, Araip.8QP7K, Araip.8X95G, Araip.8YA9F, Araip.92SU0, Araip.93XX8, Araip.96ZXP, Araip.99IZK, Araip.9A6ZR, Araip.9BF1V, Araip.9K1SR, Araip.9LS3L, Araip.9Q499, Araip.A249Q, Araip.A6GJ9, Araip.A7H6K, Araip.A9IDM, Araip.AG30X,
Araip.ALA1T, Araip.AMY99, Araip.ATI45, Araip.AU0LR, Araip.AV01R, Araip.AX964, Araip.B18BW, Araip.B7WJJ, Araip.BC51L, Araip.BGV7N, Araip.BI64Q, Araip.BPS80, Araip.BSC2V, Araip.BT6B4, Araip.BWV0Q, Araip.C0LTS, Araip.C0ZFN, Araip.C49ZY, Araip.C4RT3, Araip.C86ZQ, Araip.CB9BY, Araip.CI87W, Araip.CYW8T, Araip.D12MM, Araip.D3BGZ,
Araip.D9XNI, Araip.DB9NC, Araip.DTX8R, Araip.DU3VJ, Araip.DY10M, Araip.E0XSD, Araip.E22YF, Araip.E2T04, Araip.E31CJ, Araip.E5JM8, Araip.E5UFR, Araip.E6J0R, Araip.E6M5S, Araip.E76L9, Araip.E8CD4, Araip.E9736, Araip.E9KW7, Araip.EI0W5, Araip.F2P1P, Araip.F68TY, Araip.F8NFD, Araip.FD5C5, Araip.FGX0V, Araip.FNL5P, Araip.FR9T2,
Araip.G022K, Araip.G0NVM, Araip.G0VQR, Araip.G496Y, Araip.G58DX, Araip.G7JHT, Araip.G8PU5, Araip.G9NPV, Araip.GB1MY, Araip.GE45V, Araip.GG80A, Araip.GS47J, Araip.GYB1B, Araip.H0U1V, Araip.H5TPY, Araip.H60UK, Araip.H72KX, Araip.H9M9B, Araip.HFS7M, Araip.HG4V3, Araip.HIX6A, Araip.HYD0N, Araip.I003L, Araip.I2LD4, Araip.I6HFL,
Araip.I7WTL, Araip.I9ZB8, Araip.IC6BW, Araip.IHJ0S, Araip.IJ0FX, Araip.IL3I2, Araip.ISB2T, Araip.IVG5H, Araip.J0GG6, Araip.J1HT6, Araip.J4DQI, Araip.J4IDH, Araip.JEL5R, Araip.JGT7E, Araip.JH08J, Araip.JJ40M, Araip.JK6BJ, Araip.JR6DR, Araip.JVC74, Araip.K2L1V, Araip.K60AH, Araip.K86BU, Araip.K89N8, Araip.KBI5D, Araip.KF29S,
Araip.KJV0U, Araip.KMK7T, Araip.KNX34, Araip.KQD1X, Araip.KZF9I, Araip.L104A, Araip.L4EZL, Araip.L6VN3, Araip.L8XD1, Araip.LC867, Araip.LM0RV, Araip.LNZ5T, Araip.M93LA, Araip.M9Z94, Araip.MB9LT, Araip.MH0GE, Araip.MQ2L3, Araip.MW8SS, Araip.N0MLS, Araip.N41FJ, Araip.N7305, Araip.N7BL0, Araip.NCQ99, Araip.NEX1V, Araip.NJ6PD,
Araip.NN4C8, Araip.NWV62, Araip.P10LD, Araip.P6NFV, Araip.PIP5Q, Araip.PK713, Araip.PP1VA, Araip.PQA97, Araip.PSX3Y, Araip.PX4H5, Araip.PY8RP, Araip.PYE1P, Araip.Q1515, Araip.Q15HN, Araip.Q71E3, Araip.Q8TE6, Araip.Q961N, Araip.Q9EX4, Araip.QL2G4, Araip.QN693, Araip.QP82L, Araip.QRF59, Araip.QX7B9, Araip.QXG88, Araip.R4ECT,
Araip.R5WSP, Araip.R6PNZ, Araip.R96TM, Araip.RCC8J, Araip.RH22Z, Araip.RLG0C, Araip.RP1HV, Araip.RWY0R, Araip.RZ98L, Araip.S33C5, Araip.S35CQ, Araip.S47QJ, Araip.S4DRB, Araip.S928Z, Araip.S9K2V, Araip.SFL0R, Araip.SH26D, Araip.SM9HN, Araip.SU3H2, Araip.SWJ2V, Araip.SZC7C, Araip.T2KBH, Araip.T2M1F, Araip.T5GZ8, Araip.TRA6D,
Araip.U5ZZ6, Araip.U6WSS, Araip.UEB18, Araip.UF6MD, Araip.UFI9Z, Araip.UI1ED, Araip.UN5UI, Araip.UZ1JB, Araip.V10R1, Araip.V4Z50, Araip.V553Z, Araip.V6LFF, Araip.V7N0C, Araip.V95UX, Araip.VB4KC, Araip.VBD5R, Araip.VCK9L, Araip.VHV22, Araip.VJ2HD, Araip.VP3E2, Araip.VRD0E, Araip.VX6NX, Araip.VZ7KA, Araip.W3KQY, Araip.W4FSU,
Araip.WB197, Araip.WI34W, Araip.WJX5E, Araip.WNB2K, Araip.WU1YN, Araip.WW9VF, Araip.WXN4V, Araip.WYI2K, Araip.X1JSV, Araip.X6B1P, Araip.X7IN2, Araip.X8JMI, Araip.X9TCY, Araip.XC8DI, Araip.XG8PU, Araip.XG933, Araip.XJ3T4, Araip.XM2RN, Araip.XM7B4, Araip.XT73T, Araip.XZ1BQ, Araip.XZ7E2, Araip.Y1DMJ, Araip.Y26I6, Araip.Y6YHV,
Araip.Y73CN, Araip.Y8ARE, Araip.YCD9D, Araip.YCR9P, Araip.YIZ5A, Araip.YQ8CF, Araip.YT3RJ, Araip.Z2L0A, Araip.Z54F6, Araip.Z5P8K, Araip.Z6I73, Araip.Z8BIE, Araip.ZFS8S, Araip.ZLP0T, Araip.ZSW6F, Araip.ZWB49, Araip.ZY8TR

Regulon: Araip.IM1EJ targets
